Organism: Halobacillus trueperi. Proteins placed by automatic annotation (unreviewed entries).

Sub-pathway: (S)-lactate from pyruvate
Step 1 of 1: L-lactate dehydrogenase (EC 1.1.1.27). Genes: ldh (DYE48_03625, A0A3E0JCA6)
  (S)-lactate + NAD(+) = pyruvate + NADH + H(+) [RHEA:23444]

Pathway: pyruvate fermentation to lactate (fermentation) in Halobacillus trueperi.
